Tetrahydrofolate interconversion in Nostoc sphaeroides CCNUC1

Class: One-carbon metabolism. Proteins placed by automatic annotation (unreviewed entries).

Member: glycine hydroxymethyltransferase (EC 2.1.2.1). Genes: glyA (GXM_05527, A0A5P8W5L7)
  (6R)-5,10-methylene-5,6,7,8-tetrahydrofolate + glycine + H2O = (6S)-5,6,7,8-tetrahydrofolate + L-serine [RHEA:15481]
Member: methylenetetrahydrofolate reductase (NADH) (EC 1.5.1.54); methylenetetrahydrofolate reductase [NAD(P)H] (EC 1.5.1.20). Genes: GXM_01112 (A0A5P8VUN3)
  (6S)-5-methyl-5,6,7,8-tetrahydrofolate + NAD(+) = (6R)-5,10-methylene-5,6,7,8-tetrahydrofolate + NADH + H(+) [RHEA:19821]
Member: methenyltetrahydrofolate cyclohydrolase (EC 3.5.4.9); methylenetetrahydrofolate dehydrogenase (NADP(+)) (EC 1.5.1.5). Genes: folD (GXM_02089, A0A5P8VW70)
  (6R)-5,10-methenyltetrahydrofolate + H2O = (6R)-10-formyltetrahydrofolate + H(+) [RHEA:23700]
  (6R)-5,10-methylene-5,6,7,8-tetrahydrofolate + NADP(+) = (6R)-5,10-methenyltetrahydrofolate + NADPH [RHEA:22812]
